NAD(+) biosynthesis in Nonomuraea turkmeniaca

Class: Cofactor biosynthesis. Proteins placed by automatic annotation (unreviewed entries).

Sub-pathway: iminoaspartate from L-aspartate (oxidase route)
Step 1 of 1: L-aspartate oxidase (EC 1.4.3.16); nicotinate-nucleotide diphosphorylase (carboxylating) (EC 2.4.2.19). Genes: ETD86_32975 (A0A5S4F8F2)
  L-aspartate + O2 = iminosuccinate + H2O2 [RHEA:25876]
  nicotinate beta-D-ribonucleotide + CO2 + diphosphate = quinolinate + 5-phospho-alpha-D-ribose 1-diphosphate + 2 H(+) [RHEA:12733]

Sub-pathway: nicotinate D-ribonucleotide from nicotinate
Step 1 of 1: nicotinate phosphoribosyltransferase (EC 6.3.4.21). Genes: ETD86_47060 (A0A5S4EY57)
  5-phospho-alpha-D-ribose 1-diphosphate + nicotinate + ATP + H2O = nicotinate beta-D-ribonucleotide + ADP + phosphate + diphosphate [RHEA:36163]

Sub-pathway: deamido-NAD(+) from nicotinate D-ribonucleotide
Step 1 of 1: nicotinate-nucleotide adenylyltransferase (EC 2.7.7.18). Genes: nadD (ETD86_29150, A0A5S4FAS0)
  nicotinate beta-D-ribonucleotide + ATP + H(+) = deamido-NAD(+) + diphosphate [RHEA:22860]

Sub-pathway: NAD(+) from deamido-NAD(+) (L-Gln route)
Step 1 of 1: NAD(+) synthase (glutamine-hydrolyzing) (EC 6.3.5.1). Genes: nadE (ETD86_38415, A0A5S4F4C2)
  deamido-NAD(+) + L-glutamine + ATP + H2O = L-glutamate + AMP + diphosphate + NAD(+) + H(+) [RHEA:24384]

Sub-pathway: quinolinate from L-kynurenine
Step 2 of 3: kynureninase (EC 3.7.1.3). Genes: kynU (ETD86_33335, A0A5S4FRZ4)
  3-hydroxy-L-kynurenine + H2O = 3-hydroxyanthranilate + L-alanine + H(+) [RHEA:25143]
  L-kynurenine + H2O = anthranilate + L-alanine + H(+) [RHEA:16813]

Sub-pathway: quinolinate from iminoaspartate
Step 1 of 1: quinolinate synthase (EC 2.5.1.72). Genes: nadA (ETD86_51550, A0A5S4EVF0)
  iminosuccinate + dihydroxyacetone phosphate = quinolinate + phosphate + 2 H2O + H(+) [RHEA:25888]
